Organism: Amborella trichopoda
Source: MapMan bin assignment (PLAZA 5.0)

Genes assigned to this bin (3):
- ATR0598G131
- ATR0684G145
- ATR1120G023

MapMan bin: Phytohormone action > brassinosteroid > perception and signal transduction > receptor complex > receptor protein kinase (BRI/BRL)
Identifier: 11.3.2.1.1
Parent bin: Phytohormone action > brassinosteroid > perception and signal transduction > receptor complex
